Pathway: Glycine, serine and threonine metabolism - Catellatospora sp. IY07-71
KEGG pathway cati00260
Organism: Catellatospora sp. IY07-71 (Prokaryotes > Bacteria > Actinomycetota > Catellatospora)
Projected from a reference pathway through KEGG orthologs, so not all of it need apply to this organism.
Class: Metabolism > Amino acid metabolism

Serine is derived from 3-phospho-D-glycerate, an intermediate of glycolysis, and glycine is derived from serine. Threonine is an essential amino acid, which animals cannot synthesize. In bacteria and plants, threonine is derived from aspartate.

## Threonine biosynthesis, aspartate => homoserine => threonine (module M00018, complete in this genome)
Step 1: L-Aspartate => 4-Phospho-L-aspartate. ATP + L-Aspartate <=> ADP + 4-Phospho-L-aspartate (R00480, EC 2.7.2.4). Catalysed by aspartate kinase: lysC (CS0771_11150).
Step 2: 4-Phospho-L-aspartate => L-Aspartate 4-semialdehyde. L-Aspartate 4-semialdehyde + Orthophosphate + NADP+ <=> 4-Phospho-L-aspartate + NADPH + H+ (R02291, EC 1.2.1.11). Catalysed by aspartate-semialdehyde dehydrogenase: asd_1 (CS0771_11140), asd_2 (CS0771_26580).
Step 3: L-Aspartate 4-semialdehyde <=> L-Homoserine. L-Homoserine + NAD+ <=> L-Aspartate 4-semialdehyde + NADH + H+ (R01773, EC 1.1.1.3). Catalysed by homoserine dehydrogenase: CS0771_21380. Alternatively: L-Homoserine + NADP+ <=> L-Aspartate 4-semialdehyde + NADPH + H+ (R01775, EC 1.1.1.3). Catalysed by homoserine dehydrogenase: CS0771_21380.
Step 4: L-Homoserine => O-Phospho-L-homoserine. ATP + L-Homoserine <=> ADP + O-Phospho-L-homoserine (R01771, EC 2.7.1.39). Catalysed by homoserine kinase: thrB (CS0771_21450).
Step 5: O-Phospho-L-homoserine => L-Threonine. O-Phospho-L-homoserine + H2O <=> L-Threonine + Orthophosphate (R01466, EC 4.2.3.1). Catalysed by threonine synthase: CS0771_09580, CS0771_21400.

## Glycine cleavage system (module M00621, complete in this genome)
Step 1: Glycine + Lipoylprotein <=> [Protein]-S8-aminomethyldihydrolipoyllysine + CO2 (R03425, EC 1.4.4.2). Catalysed by glycine cleavage system P protein (glycine dehydrogenase): gcvP (CS0771_66430).
Step 2: [Protein]-S8-aminomethyldihydrolipoyllysine + Tetrahydrofolate <=> Dihydrolipoylprotein + 5,10-Methylenetetrahydrofolate + Ammonia (R04125, EC 2.1.2.10). Catalysed by glycine cleavage system T protein (aminomethyltransferase): gcvT (CS0771_74820).
Step 3: Dihydrolipoylprotein => Lipoylprotein. Dihydrolipoylprotein + NAD+ <=> Lipoylprotein + NADH + H+ (R03815, EC 1.8.1.4). Catalysed by dihydrolipoyl dehydrogenase: pdhD_2 (CS0771_74850).
Step 4: From the substrate of step 2: Glycine + Tetrahydrofolate => Ammonia + 5,10-Methylenetetrahydrofolate. Glycine + Tetrahydrofolate + NAD+ <=> 5,10-Methylenetetrahydrofolate + Ammonia + CO2 + NADH + H+ (R01221, EC 1.4.1.27). Catalysed by glycine cleavage system P protein (glycine dehydrogenase): gcvP; dihydrolipoyl dehydrogenase: pdhD_2; glycine cleavage system T protein (aminomethyltransferase): gcvT; glycine cleavage system H protein: gcvH_1 (CS0771_67230), gcvH_2 (CS0771_76610).

## Cysteine biosynthesis, homocysteine + serine => cysteine (module M00338, complete in this genome)
Step 1: L-Serine + L-Homocysteine => L-Cystathionine. L-Serine + L-Homocysteine <=> L-Cystathionine + H2O (R01290, EC 4.2.1.22). Catalysed by cystathionine beta-synthase: CS0771_05270.
Step 2: L-Cystathionine <=> L-Cysteine. L-Cystathionine + H2O <=> L-Cysteine + Ammonia + 2-Oxobutanoate (R01001, EC 4.4.1.1). Catalysed by cystathionine gamma-lyase: CS0771_23130.

## Serine biosynthesis, glycerate-3P => serine (module M00020, partly present)
Step 1: 3-Phospho-D-glycerate <=> 3-Phosphonooxypyruvate. 3-Phospho-D-glycerate + NAD+ <=> 3-Phosphonooxypyruvate + NADH + H+ (R01513, EC 1.1.1.95). Catalysed by D-3-phosphoglycerate dehydrogenase / 2-oxoglutarate reductase: CS0771_22650.
Step 2: 3-Phosphonooxypyruvate <=> O-Phospho-L-serine. O-Phospho-L-serine + 2-Oxoglutarate <=> 3-Phosphonooxypyruvate + L-Glutamate (R04173, EC 2.6.1.52). Catalysed by phosphoserine aminotransferase: serC (CS0771_17120).
Step 3: O-Phospho-L-serine => L-Serine. Reaction R00582. No gene is listed for this step.

## Further reactions
* L-Aspartate 4-semialdehyde => L-2,4-Diaminobutanoate. L-Glutamate + L-Aspartate 4-semialdehyde <=> 2-Oxoglutarate + L-2,4-Diaminobutanoate (R06977, EC 2.6.1.76). Catalysed by diaminobutyrate-2-oxoglutarate transaminase: rhbA (CS0771_25150).
* Glycine <=> L-Serine. 5,10-Methylenetetrahydrofolate + Glycine + H2O <=> Tetrahydrofolate + L-Serine (R00945, EC 2.1.2.1). Catalysed by glycine hydroxymethyltransferase: glyA_3 (CS0771_70990), glyA_4 (CS0771_76600), glyA_1 (CS0771_22590), glyA_2 (CS0771_32110).
* L-Serine => Pyruvate. L-Serine <=> Pyruvate + Ammonia (R00220, EC 4.3.1.17, 4.3.1.19). Catalysed by L-serine dehydratase: sdaA (CS0771_17250); threonine dehydratase: ilvA_1 (CS0771_05020), ilvA_2 (CS0771_12810).
* Betaine aldehyde => Betaine. Betaine aldehyde + NAD+ + H2O <=> Betaine + NADH + 2 H+ (R02565, EC 1.2.1.8). Catalysed by betaine-aldehyde dehydrogenase: CS0771_04440, CS0771_04520.
* Betaine aldehyde => Betaine. Betaine aldehyde + NADP+ + H2O <=> Betaine + NADPH + 2 H+ (R02566, EC 1.2.1.8). Catalysed by betaine-aldehyde dehydrogenase: CS0771_04440, CS0771_04520.
* Glycine => Glyoxylate. Glycine + H2O + Oxygen <=> Glyoxylate + Ammonia + Hydrogen peroxide (R00366, EC 1.4.3.3). Catalysed by D-amino-acid oxidase: CS0771_48120.
* Sarcosine => Betaine. 2 S-Adenosyl-L-methionine + Sarcosine <=> 2 S-Adenosyl-L-homocysteine + Betaine (R10061, EC 2.1.1.157). Catalysed by sarcosine/dimethylglycine N-methyltransferase: CS0771_62280.
* Aminoacetone => Methylglyoxal. Aminoacetone + H2O + Oxygen <=> Methylglyoxal + Ammonia + Hydrogen peroxide (R02529, EC 1.4.3.4). Catalysed by monoamine oxidase: CS0771_56160, CS0771_15320, CS0771_39850.
* Glycine => Guanidinoacetate. L-Arginine + Glycine <=> L-Ornithine + Guanidinoacetate (R00565, EC 2.1.4.1). Catalysed by glycine amidinotransferase: CS0771_62090.
* L-Threonine => 2-Oxobutanoate. L-Threonine <=> 2-Oxobutanoate + Ammonia (R00996, EC 4.3.1.19). Catalysed by threonine dehydratase: ilvA_1, ilvA_2.
* L-Serine => L-Cysteine. L-Serine + Hydrogen sulfide <=> L-Cysteine + H2O (R00891, EC 4.2.1.22). Catalysed by cystathionine beta-synthase: CS0771_05270.
* L-Serine => Phosphatidylserine. CDP-diacylglycerol + L-Serine <=> CMP + Phosphatidylserine (R01800, EC 2.7.8.8). Catalysed by CDP-diacylglycerol---serine O-phosphatidyltransferase: CS0771_06190.
* L-Serine => L-Tryptophan. L-Serine + Indoleglycerol phosphate <=> L-Tryptophan + D-Glyceraldehyde 3-phosphate + H2O (R02722, EC 4.2.1.20). Catalysed by tryptophan synthase alpha chain: trpA_2 (CS0771_72880), trpA_1 (CS0771_34430); tryptophan synthase beta chain: trpB_2 (CS0771_72890), trpB_1 (CS0771_34420).
* D-Glycerate => 2-Phospho-D-glycerate. D-Glycerate + ATP <=> 2-Phospho-D-glycerate + ADP (R08572, EC 2.7.1.165). Catalysed by glycerate 2-kinase: glxK (CS0771_74640).
* 2-Phospho-D-glycerate <=> 3-Phospho-D-glycerate (R01518, EC 5.4.2.11). Catalysed by 2,3-bisphosphoglycerate-dependent phosphoglycerate mutase: gpmA (CS0771_08860); 2,3-bisphosphoglycerate-dependent phosphoglycerate mutase: CS0771_27030, CS0771_39310.

## Compounds on the reference map, across all species
CO2; Ammonia; Pyruvate; Glycine; Glyoxylate; L-Aspartate; L-Serine; L-Tryptophan; L-Cysteine; Tetrahydrofolate; 2-Oxobutanoate; Choline; 5,10-Methylenetetrahydrofolate; Hydroxypyruvate; L-Threonine; 3-Phospho-D-glycerate; Sarcosine; D-Glycerate; L-Homoserine; Creatine; 5-Aminolevulinate; L-Aspartate 4-semialdehyde; Methylglyoxal; Betaine aldehyde; Guanidinoacetate; 2-Phospho-D-glycerate; Betaine; D-Serine; 1,3-Diaminopropane; O-Phospho-L-serine; N,N-Dimethylglycine; O-Phospho-L-homoserine; [Protein]-S8-aminomethyldihydrolipoyllysine; Aminoacetone; Lipoylprotein; L-Cystathionine; Phosphatidylserine; Dihydrolipoylprotein; 4-Phospho-L-aspartate; (R)-1-Aminopropan-2-ol; 3-Phosphonooxypyruvate; L-2,4-Diaminobutanoate; L-2-Amino-3-oxobutanoic acid; L-Allothreonine; Ectoine; N(gamma)-Acetyldiaminobutyrate; 5-Hydroxyectoine; N(alpha)-Acetyl-L-2,4-diaminobutyrate

## Modules complete in this genome
* Cysteine biosynthesis, homocysteine + serine => cysteine (M00338)
* Threonine biosynthesis, aspartate => homoserine => threonine (M00018)
* Glycine cleavage system (M00621)

## Related pathways
* Glycolysis / Gluconeogenesis; Citrate cycle (TCA cycle); Purine metabolism; Alanine, aspartate and glutamate metabolism; Cysteine and methionine metabolism; Valine, leucine and isoleucine biosynthesis; Lysine biosynthesis; Arginine and proline metabolism; Cyanoamino acid metabolism; D-Amino acid metabolism; Glycerophospholipid metabolism; Sphingolipid metabolism; Pyruvate metabolism; Glyoxylate and dicarboxylate metabolism; Propanoate metabolism; Methane metabolism; Porphyrin metabolism; Sulfur metabolism
